One subsystem of EMBL GEMs Amycolatopsis japonica MG417 CF17, a genome-scale metabolic model of Amycolatopsis japonica MG417 CF17: 10 reactions and 21 genes.
The model file names no subsystems; reactions are grouped by the subsystem or pathway that their identifiers have in BiGG, VMH, KEGG or MetaCyc, so a group may be only a fragment of its pathway.

1. Alanyl aminopeptidase (cys-gly), EC 3.4.13.18
   Cys-Gly + H2O → L-Cysteine + Glycine  (cytosol)
   Genes: AJAP_RS10580 [WP_038510136_1] or pepN [WP_038517357_1] or WP_084098559.1

2. Cysteine Desulfhydrase, EC 4.4.1.8
   L-Cysteine + H2O → Hydrogen sulfide + Ammonium + Pyruvate  (cytosol)
   Genes: AJAP_RS06310 [WP_038508991_1] or AJAP_RS22520 [WP_038515009_1] or AJAP_RS00280 [WP_038522099_1] or AJAP_RS37015 [WP_038524572_1]

3. Cysteine synthase, EC 2.5.1.65
   O-Acetyl-L-serine + Hydrogen sulfide → Acetate + L-Cysteine + H+  (cytosol)
   Genes: AJAP_RS06460 [WP_037341526_1] or AJAP_RS09625 [WP_038509824_1] or cds1 [WP_038520096_1] or AJAP_RS37750 [WP_051972723_1] or WP_083649807.1

4. Cysteine desulfurase
   L-Cysteine → L-Alanine + Sulfur  (cytosol)
   Genes: WP_084098559.1

5. Cysteine transaminase, EC 2.6.1.3
   2-Oxoglutarate + L-Cysteine ⇌ L-Glutamate + Mercaptopyruvate  (cytosol)
   Genes: dapC [WP_038519157_1]

6. Sulfate adenyltransferase, EC 2.7.7.4
   ATP + GTP + H2O + Sulfate → Adenosine 5'-phosphosulfate + GDP + Phosphate + Diphosphate  (cytosol)
   Genes: tuf [WP_007031035_1] or (cysD [WP_038515480_1] and cysC [WP_038515482_1])

7. Adenylyl-sulfate kinase, EC 2.7.1.25
   Adenosine 5'-phosphosulfate + ATP → ADP + H+ + 3'-Phosphoadenylyl sulfate  (cytosol)
   Genes: cysD [WP_038515480_1] and cysC [WP_038515482_1]

8. Phosphoadenylyl-sulfate reductase (thioredoxin), EC 1.8.4.8
   3'-Phosphoadenylyl sulfate + Reduced thioredoxin → 2 H+ + Adenosine 3',5'-bisphosphate + Sulfite + Oxidized thioredoxin  (cytosol)
   Genes: AJAP_RS25230 [WP_038515702_1] or AJAP_RS28925 [WP_038517146_1] or trxA [WP_038519264_1]

9. 3',5'-bisphosphate nucleotidase, EC 3.1.3.7
   H2O + Adenosine 3',5'-bisphosphate → AMP + Phosphate  (cytosol)
   Genes: surE [WP_038523145_1]

10. Serine O-acetyltransferase, EC 2.3.1.30
   Acetyl-CoA + L-Serine ⇌ O-Acetyl-L-serine + CoA  (cytosol)
   Genes: AJAP_RS24375 [WP_016333171_1]

Subsystem: Cysteine Metabolism